# Cell cycle organisation > mitosis and meiosis > sister chromatid separation > cohesin establishment

Organism: Oryza sativa Kitaake
Source: MapMan bin assignment (PLAZA 5.0)

Cell cycle organisation > mitosis and meiosis > sister chromatid separation > cohesin establishment > cohesin cofactor (WAPL) (2):
OsKitaake10g145700, OsKitaake10g146000

Cell cycle organisation > mitosis and meiosis > sister chromatid separation > cohesin establishment > cohesin cofactor (PDS5) (6):
- OsKitaake04g187400
- OsKitaake01g413900
- OsKitaake04g076100
- OsKitaakeM050702
- OsKitaake06g118500
- OsKitaake02g244800

Cell cycle organisation > mitosis and meiosis > sister chromatid separation > cohesin establishment > N-acetyltransferase cohesin cofactor (CTF7) (2):
OsKitaake04g185600, OsKitaake05g141700

Identifier: 13.3.4.3
Parent bin: Cell cycle organisation > mitosis and meiosis > sister chromatid separation
Child terms with annotated genes: Cell cycle organisation > mitosis and meiosis > sister chromatid separation > cohesin establishment > cohesin cofactor (WAPL) (2); Cell cycle organisation > mitosis and meiosis > sister chromatid separation > cohesin establishment > cohesin cofactor (PDS5) (6); Cell cycle organisation > mitosis and meiosis > sister chromatid separation > cohesin establishment > N-acetyltransferase cohesin cofactor (CTF7) (2)
